L-homocysteine biosynthesis in Mycobacterium florentinum

Class: Amino-acid biosynthesis. Proteins placed by automatic annotation (unreviewed entries).

Sub-pathway: L-homocysteine from S-adenosyl-L-homocysteine
Step 1 of 1: adenosylhomocysteinase (EC 3.13.2.1). Genes: ahcY (AWC05_10160, A0A1X1UIB0)
  S-adenosyl-L-homocysteine + H2O = L-homocysteine + adenosine [RHEA:21708]
